Valine, leucine and isoleucine biosynthesis in Clavibacter michiganensis subsp. nebraskensis NCPPB 2581
Subsystem of Path2Models BMID000000142187, a genome-scale metabolic model of Clavibacter michiganensis subsp. nebraskensis NCPPB 2581. It holds 24 reactions and 10 genes.
The model assigns no subsystems; reactions are grouped by the KEGG pathway of their KEGG reaction, so a group may be only a fragment of its pathway. Arrows are two-way because the pipeline did not curate directions.

reaction | equation | compartment | EC | gene rule | PMID
MNXR15483_i: R03898 | H2O + citraconate(2-) ⇌ D-erythro-3-methylmalate(2-) | intracellular | 4.2.1.35 | leuC [CMN_01313] or leuD [CMN_01314] | -
MNXR14719_i: (2R,3S)-3-methylmalate:NAD+ oxidoreductase | NADH(2-) + CO(2) + 2-oxobutanoate ⇌ D-erythro-3-methylmalate(2-) + NAD(+) | intracellular | 1.1.1.85, 1.1.1.n5 | CMN_RS05225 [CMN_01070] | -
MNXR3132_i: 3-Isopropylmalate:NAD+ oxidoreductase | H(+) + NADH(2-) + (2S)-2-isopropyl-3-oxosuccinate(2-) ⇌ NAD(+) + (2R,3S)-3-isopropylmalate(2-) | intracellular | 1.1.1.85 | CMN_RS05225 [CMN_01070] | -
MNXR3133_i: 3-Isopropylmalate hydro-lyase | (2R,3S)-3-isopropylmalate(2-) ⇌ 2-isopropylmaleate(2-) + H2O | intracellular | 4.2.1.33 | leuC [CMN_01313] or leuD [CMN_01314] | -
MNXR3134_i: 2-Isopropylmalate hydro-lyase | (2S)-2-isopropylmalate(2-) ⇌ 2-isopropylmaleate(2-) + H2O | intracellular | 4.2.1.33 | leuC [CMN_01313] or leuD [CMN_01314] | -
MNXR5732_i: L-leucine:NAD+ oxidoreductase (deaminating) | H(+) + NADH(2-) + NH4(+) + 4-methyl-2-oxopentanoate ⇌ L-leucine zwitterion + H2O + NAD(+) | intracellular | 1.4.1.9 | CMN_RS05230 [CMN_01071] | -
MNXR31792_i: L-Leucine:2-oxoglutarate aminotransferase | 4-methyl-2-oxopentanoate + L-glutamate ⇌ L-leucine zwitterion + 2-oxoglutarate | intracellular | 2.6.1.42, 2.6.1.6, 2.6.1.67 | CMN_RS05230 [CMN_01071] | -
MNXR32586_i: L-Valine:2-oxoglutarate aminotransferase | 3-methyl-2-oxobutanoate + L-glutamate ⇌ L-valine zwitterion + 2-oxoglutarate | intracellular | 2.6.1.42, 2.6.1.6 | CMN_RS05230 [CMN_01071] | -
MNXR31743_i: L-Isoleucine:2-oxoglutarate aminotransferase | 2-oxoglutarate + L-isoleucine zwitterion ⇌ (S)-3-methyl-2-oxovalerate + L-glutamate | intracellular | 2.6.1.42, 2.6.1.67 | CMN_RS05230 [CMN_01071] | -
MNXR1536_i: (R)-2,3-Dihydroxy-3-methylpentanoate hydro-lyase | H2O + (S)-3-methyl-2-oxovalerate ⇌ (2R,3R)-2,3-dihydroxy-3-methylpentanoate | intracellular | 4.2.1.9 | ilvD [CMN_01059] | -
MNXR15892_i: (R)-2,3-Dihydroxy-3-methylpentanoate:NADP+ oxidoreductase (isomerizing) | H(+) + (R)-3-hydroxy-3-methyl-2-oxopentanoate + NADPH ⇌ (2R,3R)-2,3-dihydroxy-3-methylpentanoate + NADP(+) | intracellular | 1.1.1.86 | ilvC [CMN_01062] | -
MNXR15675_i: (R)-2,3-Dihydroxy-3-methylbutanoate:NADP+ oxidoreductase (isomerizing) | H(+) + 3-hydroxy-3-methyl-2-oxobutanoate + NADPH ⇌ NADP(+) + 2,3-dihydroxy-3-methylbutanoate | intracellular | 1.1.1.86 | ilvC [CMN_01062] | -
MNXR1535_i: 2,3-Dihydroxy-3-methylbutanoate hydro-lyase | 2,3-dihydroxy-3-methylbutanoate ⇌ H2O + 3-methyl-2-oxobutanoate | intracellular | 4.2.1.9 | ilvD [CMN_01059] | -
MNXR3135_i: acetyl-CoA:3-methyl-2-oxobutanoate C-acetyltransferase (thioester-hydrolysing, carboxymethyl-forming) | H2O + acetyl-CoA(4-) + 3-methyl-2-oxobutanoate ⇌ H(+) + CoA + (2S)-2-isopropylmalate(2-) | intracellular | 2.3.3.13, 4.1.3.12 | leuA [CMN_01553] | -
MNXR5342_i: L-Valine:pyruvate aminotransferase | 3-methyl-2-oxobutanoate + L-alanine zwitterion ⇌ L-valine zwitterion + pyruvate | intracellular | 2.6.1.66 | CMN_RS05230 [CMN_01071] | -
MNXR385_i: pyruvate:2-oxobutanoate acetaldehydetransferase (decarboxylating) | H(+) + 2-oxobutanoate + pyruvate ⇌ (S)-2-hydroxy-2-ethyl-3-oxobutanoate + CO(2) | intracellular | 2.2.1.6, 4.1.3.18 | CMN_RS05175 [CMN_01060] or ilvN [CMN_01061] | -
MNXR15893_i: (S)-2-Aceto-2-hydroxybutanoate:NADP+ oxidoreductase (isomerizing) | (S)-2-hydroxy-2-ethyl-3-oxobutanoate ⇌ (R)-3-hydroxy-3-methyl-2-oxopentanoate | intracellular | 1.1.1.86, 5.4.99.3 | ilvC [CMN_01062] | -
MNXR392_i: pyruvate:pyruvate acetaldehydetransferase (decarboxylating) | H(+) + 2 pyruvate ⇌ CO(2) + 2-acetyllactate | intracellular | 2.2.1.6, 4.1.3.18 | CMN_RS05175 [CMN_01060] or ilvN [CMN_01061] | -
MNXR6714_i: 2-Acetolactate methylmutase | 3-hydroxy-3-methyl-2-oxobutanoate ⇌ 2-acetyllactate | intracellular | 1.1.1.86, 5.4.99.3 | ilvC [CMN_01062] | -
MNXR3962_i: R01652 | H(+) + (2S)-2-isopropyl-3-oxosuccinate(2-) ⇌ CO(2) + 4-methyl-2-oxopentanoate | intracellular | 1.1.1.85 | CMN_RS05225 [CMN_01070] | -
MNXR14818_i: L-Valine:NAD+ oxidoreductase(deaminating) | H(+) + NADH(2-) + NH4(+) + 3-methyl-2-oxobutanoate ⇌ L-valine zwitterion + H2O + NAD(+) | intracellular | 1.4.1.23, 1.4.1.9 | CMN_RS05230 [CMN_01071] | -
MNXR14982_i: L-Isoleucine:NAD+ oxidoreductase(deaminating) | H2O + L-isoleucine zwitterion + NAD(+) ⇌ H(+) + NADH(2-) + NH4(+) + (S)-3-methyl-2-oxovalerate | intracellular | 1.4.1.9 | CMN_RS05230 [CMN_01071] | -
MNXR5058_i: L-threonine ammonia-lyase (2-oxobutanoate-forming) | NH4(+) + 2-oxobutanoate ⇌ L-threonine zwitterion | intracellular | 4.3.1.19 | ilvA [CMN_02220] | -
MNXR7636_i: (R)-2-Methylmalate hydro-lyase | H2O + citraconate(2-) ⇌ D-citramalate(2-) | intracellular | 4.2.1.35 | leuC [CMN_01313] or leuD [CMN_01314] | -

Genes: ilvA, CMN_RS05230, leuC, leuD, CMN_RS05225, ilvC, leuA, ilvD, CMN_RS05175, ilvN